Organism: Peptostreptococcus CBA3647, genome GCF_027125355.1 (Clostridia); 20 of 26 orthologous groups of one pathway present.

- AlaS, Alanyl-tRNA synthetase (COG0013; EC 6.1.1.7): O0R46_RS05410 (WP_269310706.1, 878 aa)
- AsnS, Aspartyl/asparaginyl-tRNA synthetase (COG0017; EC 6.1.1.22): O0R46_RS05210 (WP_269310668.1, 466 aa)
- ArgS, Arginyl-tRNA synthetase (COG0018; EC 6.1.1.19): O0R46_RS01630 (WP_269311868.1, 566 aa)
- AspS, Aspartyl-tRNA synthetase (COG0173; EC 6.1.1.12): O0R46_RS03750 (WP_269312243.1, 594 aa)
- CysS, Cysteinyl-tRNA synthetase (COG0215; EC 6.1.1.16): O0R46_RS09840 (WP_269311565.1, 467 aa)
- GlyS, Glycyl-tRNA synthetase beta subunit (COG0751; EC 6.1.1.14): O0R46_RS06065 (WP_269310834.1, 687 aa)
- GlyQ, Glycyl-tRNA synthetase alpha subunit (COG0752; EC 6.1.1.14): O0R46_RS06070 (WP_269310835.1, 294 aa)
- HisS, Histidyl-tRNA synthetase (COG0124; EC 6.1.1.21): O0R46_RS03745 (WP_269312242.1, 420 aa)
- IleS, Isoleucyl-tRNA synthetase (COG0060; EC 6.1.1.5): O0R46_RS03985 (WP_269312290.1, 1042 aa)
- LeuS, Leucyl-tRNA synthetase (COG0495; EC 6.1.1.4): O0R46_RS06580 (WP_269310935.1, 807 aa)
- LysU, Lysyl-tRNA synthetase (class II) (COG1190; EC 6.1.1.6): O0R46_RS00700 (WP_269311702.1, 638 aa)
- MetG, Methionyl-tRNA synthetase (COG0143; EC 6.1.1.10): O0R46_RS00840 (WP_269311716.1, 646 aa)
- PheS, Phenylalanyl-tRNA synthetase alpha subunit (COG0016; EC 6.1.1.20): O0R46_RS03400 (WP_269312173.1, 343 aa)
- PheT, Phenylalanyl-tRNA synthetase beta subunit (COG0072; EC 6.1.1.20): O0R46_RS03405 (WP_269312174.1, 797 aa)
- ProS, Prolyl-tRNA synthetase (COG0442; EC 6.1.1.15): O0R46_RS00500 (WP_269311663.1, 481 aa)
- SerS, Seryl-tRNA synthetase (COG0172; EC 6.1.1.11): O0R46_RS00060 (WP_269311620.1, 426 aa)
- TrpS, Tryptophanyl-tRNA synthetase (COG0180; EC 6.1.1.2): O0R46_RS06435 (WP_269310906.1, 336 aa)
- TyrS, Tyrosyl-tRNA synthetase (COG0162; EC 6.1.1.1): O0R46_RS05845 (WP_269310789.1, 407 aa)
- ThrS, Threonyl-tRNA synthetase (COG0441; EC 6.1.1.3): O0R46_RS03280 (WP_269312152.1, 641 aa)
- ValS, Valyl-tRNA synthetase (COG0525; EC 6.1.1.9): O0R46_RS01830 (WP_269311908.1, 884 aa)
Not found in this genome: GatA (COG0154), GatB (COG0064), GatC (COG0721), GRS1 (COG0423), LysS (COG1384), SepRS (COG2024)

Pathway or system: Aminoacyl-tRNA synthetases.
